2663847.3 (emmamglass/ProbioticsAndWomensHealth): Glycerolipid metabolism
Organism: Arsenicicoccus cauae
10 reactions and 17 genes.
The model file names no subsystems; reactions are grouped by the subsystem or pathway that their identifiers have in BiGG, VMH, KEGG or MetaCyc, so a group may be only a fragment of its pathway.
The model names genes by KEGG entries, such as sld:T261_0279. These are probably homologs, not this organism's own genes.

reaction | equation | compartment | EC | gene rule | PMID
D-Glyceraldehyde:Nad+ Oxidoreductase | D-Glyceraldehyde + H2O + NAD => Glycerate + NADH + 2 H+ | cytosol | 1.2.1.3 | sld:T261_0279 or ara:Arad_12216 | -
Acyl-Coa:1,2-Diacyl-Sn-Glycerol O-Acyltransferase | Triglyceride + CoA <=> 1,2-Diacyl-sn-glycerol + Acyl-CoA | cytosol | 2.3.1.20 | ars:ADJ73_09140 | -
ATP:1,2-diacylglycerol 3-phosphotransferase | 1,2-Diacyl-sn-glycerol + ATP <=> 1,2-diacyl-sn-glycerol 3-phosphate + ADP + H+ | cytosol | 2.7.1.107 | acts:ACWT_3632 or ars:ADJ73_03635 or bcn:Bcen_1660 or apr:Apre_0330 | -
UDPglucose:1,2-diacylglycerol 3-D-glucosyltransferase | UDP-glucose + 1,2-Diacyl-sn-glycerol <=> Glcbeta1->3acyl2Gro + UDP | cytosol | 2.4.1.157, 2.4.1.336 | gva:HMPREF0424_1138 | -
Diacylglycerol Acylhydrolase | H2O + 1,2-Diacyl-sn-glycerol <=> Glyceride + Carboxylic acid + H+ | cytosol | 3.1.1.3, 3.1.1.79 | mab:MAB_4351 | -
Digalactosyl-diacylglycerol galactohydrolase | 2,3-Di-O-acyl-1-O-(6-O-alpha-D-galactosyl-beta-D-galactosyl)-D- glycerol + H2O <=> MGDG + alpha-D-Galactose | cytosol | 3.2.1.22 | ars:ADJ73_07005 | -
Triacylglycerol acylhydrolase | H2O + Triglyceride <=> 1,2-Diacyl-sn-glycerol + H+ + Fatty acid | cytosol | 3.1.1.3 | mab:MAB_4351 | -
ATP:glycerone phosphotransferase | ATP + Glycerone <=> ADP + H+ + Glycerone-phosphate | cytosol | 2.7.1.29 | bpla:bpln_1g06950 | -
Sn-Glycerol-3-Phosphate Phosphohydrolase | Glycerol-3-phosphate + H2O => Glycerol + Phosphate | cytosol | 3.1.3.21 | ars:ADJ73_10980 or mjd:JDM601_1848 or dca:Desca_2710 or kbs:EPA93_35165 or apak:AP3564_14910 | -
ATP:glycerol 3-phosphotransferase | ATP + Glycerol <=> ADP + H+ + Glycerol-3-phosphate | cytosol | 2.7.1.30 | ars:ADJ73_00710 | -

Genes: acts:ACWT_3632, ars:ADJ73_03635, bcn:Bcen_1660, apr:Apre_0330, sld:T261_0279, ara:Arad_12216, ars:ADJ73_10980, mjd:JDM601_1848, dca:Desca_2710, kbs:EPA93_35165, apak:AP3564_14910, gva:HMPREF0424_1138, ars:ADJ73_09140, ars:ADJ73_07005, mab:MAB_4351, bpla:bpln_1g06950, ars:ADJ73_00710